Organism: Actinomadura soli. Proteins placed by automatic annotation (unreviewed entries).

Sub-pathway: UDP-alpha-D-glucuronate from UDP-alpha-D-glucose
Step 1 of 1: UDP-glucose 6-dehydrogenase (EC 1.1.1.22). Genes: ETD83_37540 (A0A5C4J022), ETD83_12860 (A0A5C4JEK7), ETD83_10390 (A0A5C4JES5)
  UDP-alpha-D-glucose + 2 NAD(+) + H2O = UDP-alpha-D-glucuronate + 2 NADH + 3 H(+) [RHEA:23596]

Pathway: UDP-alpha-D-glucuronate biosynthesis (nucleotide-sugar biosynthesis) in Actinomadura soli.
